One subsystem of EMBL GEMs Halomonas smyrnensis AAD6, a genome-scale metabolic model of Halomonas smyrnensis AAD6: 5 reactions and 4 genes.
The model file names no subsystems; reactions are grouped by the subsystem or pathway that their identifiers have in BiGG, VMH, KEGG or MetaCyc, so a group may be only a fragment of its pathway.

1. Dihydroxy acid dehydratase  2 3 dihydroxy 3 methylpentanoate
   (R)-2,3-Dihydroxy-3-methylpentanoate → H2O + R 2 Oxo 3 methylpentanoate  (cytosol)
   Genes: WP_026068393.1

2. Isoleucine dehydrogenase, EC 1.4.1.20, 1.4.1.9
   H2O + L-Isoleucine + NAD+ ⇌ H+ + NADH + Ammonium + R 2 Oxo 3 methylpentanoate  (cytosol)
   Genes: WP_016854879.1

3. Histidinol phosphate transaminase, EC 2.6.1.9
   L-Glutamate + 3-(Imidazol-4-yl)-2-oxopropyl phosphate → 2-Oxoglutarate + H+ + L-Histidinol phosphate  (cytosol)
   Genes: WP_016855312.1

4. L methionine S oxide reductase  trdrd, EC 1.8.4.13, 1.8.4.14
   Reduced thioredoxin + L Methionine S oxide → H2O + L-Methionine + Oxidized thioredoxin  (cytosol)
   Genes: WP_016855953.1

5. L methionine S oxide reductase  H2O2
   Hydrogen peroxide + L-Methionine → H2O + L Methionine S oxide  (cytosol)
   Genes: WP_016855953.1

Genes: WP_026068393.1, WP_016855312.1, WP_016854879.1, WP_016855953.1

Subsystem: Amino acids and related molecules